Metapseudomonas otitidis CSMC7.1

Carbohydrate-active enzymes of this genome, by CAZy family (locus or protein name [GenBank protein]).
Taxonomy ID: 319939
Lineage: cellular organisms; Bacteria; Pseudomonadati; Pseudomonadota; Gammaproteobacteria; Pseudomonadales; Pseudomonadaceae; Metapseudomonas
Glycoside Hydrolases (GH) in 26 proteins; GlycosylTransferases (GT) in 37 proteins; Polysaccharide Lyases (PL) in 5 proteins; Carbohydrate Esterases (CE) in 2 proteins; Auxiliary Activitys (AA) in 2 proteins; Carbohydrate-Binding Modules (CBM) in 14 proteins

GH3
  K6751_08650 (NagZ) [QZX84759.1]
GH13
  K6751_14945 [QZX80600.1]
  K6751_12095 (TreS) [QZX85398.1]
  K6751_16295 [QZX85939.1]
GH17
  K6751_20725 [QZX81682.1]
GH17+GT2
  K6751_22345 [QZX81986.1]
GH19
  K6751_11905 [QZX85365.1]
  K6751_10800 [QZX85159.1]
  K6751_04830 [QZX84042.1]
  K6751_21280 [QZX85980.1]
GH23
  K6751_17085 [QZX81005.1]
  K6751_22985 (MltF) [QZX82112.1]
  K6751_09095 [QZX84846.1]
  K6751_08570 [QZX84743.1]
GH23+CBM50+CBM50+CBM50
  K6751_19020 [QZX81372.1]
GH50
  K6751_07215 [QZX85855.1]
GH73
  K6751_18880 (FlgJ) [QZX81346.1]
GH77
  K6751_14940 (MalQ) [QZX80599.1]
GH102
  K6751_17180 [QZX85945.1]
GH103
  K6751_04540 (MltB) [QZX83989.1]
  K6751_04570 [QZX83995.1]
GHnc
  K6751_20790 (MltG) [QZX81695.1]
  K6751_04545 [QZX83990.1]
GT2
  K6751_19825 [QZX81511.1]
  K6751_18805 [QZX81331.1]
  K6751_23515 (Alg8) [QZX82214.1]
  K6751_13140 [QZX85592.1]
  K6751_09980 [QZX85003.1]
  K6751_19815 [QZX85969.1]
  K6751_26290 [QZX82733.1]
GT4
  K6751_19820 [QZX81510.1]
  K6751_17675 [QZX81115.1]
  K6751_20065 [QZX81557.1]
  K6751_23865 [QZX82276.1]
  K6751_04415 [QZX83966.1]
  K6751_26120 [QZX82700.1]
  K6751_26085 [QZX82693.1]
  K6751_26070 [QZX82690.1]
GT5
  K6751_14930 (GlgA) [QZX80597.1]
GT9
  K6751_26130 (WaaF) [QZX82702.1]
  K6751_26125 (WaaC) [QZX82701.1]
GT19
  K6751_22220 (LpxB) [QZX81961.1]
GT26
  K6751_17620 [QZX81105.1]
GT28
  K6751_06195 (MurG) [QZX84293.1]
GT30
  K6751_25995 (WaaA) [QZX82675.1]
GT35
  K6751_16265 [QZX80851.1]
GT51
  K6751_24520 (MrcB) [QZX82396.1]
  K6751_03735 (PbpC) [QZX83839.1]
  K6751_26430 [QZX86019.1]
  K6751_01815 (MtgA) [QZX83475.1]
GT104
  K6751_16810 (EarP) [QZX80951.1]
GT119
  K6751_06190 (FtsW) [QZX84292.1]
  K6751_04535 (RodA) [QZX85825.1]
GT121
  K6751_26055 [QZX82687.1]
  K6751_17615 [QZX85947.1]
  K6751_05565 [QZX84179.1]
GTnc
  K6751_18845 (PseG) [QZX81339.1]
  K6751_14975 [QZX80606.1]
  K6751_19875 [QZX81521.1]
PL5
  K6751_23545 [QZX82219.1]
  K6751_13100 [QZX85584.1]
PL7
  K6751_09360 [QZX84895.1]
  K6751_09375 [QZX84898.1]
  K6751_02125 [QZX83536.1]
CE4
  K6751_18415 (PuuE) [QZX81255.1]
CE11
  K6751_06225 (LpxC) [QZX84299.1]
AA10+CBM73
  K6751_13615 (GbpA) [QZX85685.1]
  K6751_13620 (GbpA) [QZX85686.1]
CBM32+CBM5+CBM5
  K6751_08975 [QZX84822.1]
CBM48+GH13
  K6751_14935 (TreZ) [QZX80598.1]
  K6751_16285 (GlgB) [QZX80855.1]
  K6751_14955 (GlgX) [QZX80602.1]
CBM50
  K6751_22125 [QZX81943.1]
  K6751_25755 [QZX82628.1]
  K6751_00100 [QZX83146.1]
CBMnc
  K6751_13710 [QZX85704.1]
  K6751_13695 [QZX85701.1]
  K6751_06600 [QZX84371.1]